Glycerophospholipid metabolism in Pseudomonas citronellolis SJTE 3
Subsystem of EMBL GEMs Pseudomonas citronellolis SJTE 3, a genome-scale metabolic model of Pseudomonas citronellolis SJTE 3. It holds 128 reactions and 29 genes.
The model file names no subsystems; reactions are grouped by the subsystem or pathway that their identifiers have in BiGG, VMH, KEGG or MetaCyc, so a group may be only a fragment of its pathway.

1. Acyl-(acyl carrier protein):phosphate acyltransferase (C12:0) (ACPPAT120)
   Dodecanoyl-ACP (n-C12:0ACP) + H+ + Phosphate => Acyl carrier protein + Dodecanoly-phosphate (n-C12:0)  (cytosol)
   Genes: acpP and WP_082936712.1

2. Acyl-phosphate:glycerol-3-phosphate acyltransferase (C12:0) (APG3PAT120)
   Dodecanoly-phosphate (n-C12:0) + Glycerol 3-phosphate => 1-dodecanoyl-sn-glycerol 3-phosphate + H+ + Phosphate  (cytosol)
   Genes: WP_009615562.1

3. 1-tetradecanoyl-sn-glycerol 3-phosphate O-acyltransferase (n-C12:0) (AGPAT120), EC 2.3.1.51
   1-dodecanoyl-sn-glycerol 3-phosphate + Dodecanoyl-ACP (n-C12:0ACP) => Acyl carrier protein + 1,2-didodecanoyl-sn-glycerol 3-phosphate  (cytosol)
   Genes: WP_064583885.1 or WP_064584329.1

4. CDP-diacylglycerol synthetase (n-C12:0) (DASYN120), EC 2.7.7.41
   CTP + H+ + 1,2-didodecanoyl-sn-glycerol 3-phosphate => CDP-1,2-didodecanoylglycerol + Diphosphate  (cytosol)
   Genes: WP_064583547.1 or WP_064584075.1

5. Phosphatidylglycerol synthase (n-C12:0) (PGSA120), EC 2.7.8.5
   CDP-1,2-didodecanoylglycerol + Glycerol 3-phosphate => CMP + H+ + Phosphatidylglycerophosphate (didodecanoyl, n-C12:0)  (cytosol)
   Genes: pgsA

6. Phosphatidylglycerol phosphate phosphatase (n-C14:0) (PGPP120), EC 3.1.3.27
   H2O + Phosphatidylglycerophosphate (didodecanoyl, n-C12:0) => Phosphatidylglycerol (didodecanoyl, n-C12:0) + Phosphate  (cytosol)
   Genes: PcP3B5_RS04215

7. Phosphatidylserine syntase (n-C12:0) (PSSA120), EC 2.7.8.8
   CDP-1,2-didodecanoylglycerol + L-Serine => CMP + H+ + Phosphatidylserine (didodecanoyl, n-C12:0)  (cytosol)
   Genes: pssA

8. Phosphatidylserine decarboxylase (n-C12:0) (PSD120), EC 4.1.1.65
   H+ + Phosphatidylserine (didodecanoyl, n-C12:0) => CO2 + Phosphatidylethanolamine (didodecanoyl, n-C12:0)  (cytosol)
   Genes: WP_058488194.1

9. Phosphatidate phosphatase (n-C12:0) (PAPA120)
   H2O + 1,2-didodecanoyl-sn-glycerol 3-phosphate => 1,2-Diacyl-sn-glycerol (didodecanoyl, n-C12:0) + Phosphate  (cytosol)

10. Diacylglycerol kinase (n-C12:0) (DAGK120)
   1,2-Diacyl-sn-glycerol (didodecanoyl, n-C12:0) + ATP => ADP + H+ + 1,2-didodecanoyl-sn-glycerol 3-phosphate  (cytosol)
   Genes: PcP3B5_RS22925 or WP_064582507.1

11. Acylphosphatase (C12:0) (APH120)
   Dodecanoly-phosphate (n-C12:0) + H2O => Dodecanoate (n-C12:0) + 2 H+ + Phosphate  (cytosol)
   Genes: WP_064582429.1

12. Acyl-(acyl carrier protein):phosphate acyltransferase (C14:0) (ACPPAT140)
   H+ + Myristoyl-ACP (n-C14:0ACP) + Phosphate => Acyl carrier protein + Tetradecanoyl-phosphate (n-C14:0)  (cytosol)
   Genes: acpP and WP_082936712.1

13. Acyl-phosphate:glycerol-3-phosphate acyltransferase (C14:0) (APG3PAT140)
   Glycerol 3-phosphate + Tetradecanoyl-phosphate (n-C14:0) => 1-tetradecanoyl-sn-glycerol 3-phosphate + H+ + Phosphate  (cytosol)
   Genes: WP_009615562.1

14. 1-tetradecanoyl-sn-glycerol 3-phosphate O-acyltransferase (n-C14:0) (AGPAT140), EC 2.3.1.51
   1-tetradecanoyl-sn-glycerol 3-phosphate + Myristoyl-ACP (n-C14:0ACP) => Acyl carrier protein + 1,2-ditetradecanoyl-sn-glycerol 3-phosphate  (cytosol)
   Genes: WP_064583885.1 or WP_064584329.1

15. CDP-diacylglycerol synthetase (n-C14:0) (DASYN140), EC 2.7.7.41
   CTP + H+ + 1,2-ditetradecanoyl-sn-glycerol 3-phosphate => CDP-1,2-ditetradecanoylglycerol + Diphosphate  (cytosol)
   Genes: WP_064583547.1

16. Phosphatidylglycerol synthase (n-C14:0) (PGSA140)
   CDP-1,2-ditetradecanoylglycerol + Glycerol 3-phosphate => CMP + H+ + Phosphatidylglycerophosphate (ditetradecanoyl, n-C14:0)  (cytosol)

17. Phosphatidylglycerol phosphate phosphatase (n-C14:0) (PGPP140)
   H2O + Phosphatidylglycerophosphate (ditetradecanoyl, n-C14:0) => Phosphatidylglycerol (ditetradecanoyl, n-C14:0) + Phosphate  (cytosol)

18. Phosphatidate phosphatase (n-C14:0) (PAPA140)
   H2O + 1,2-ditetradecanoyl-sn-glycerol 3-phosphate => 1,2-Diacyl-sn-glycerol (ditetradecanoyl, n-C14:0) + Phosphate  (cytosol)

19. Diacylglycerol kinase (n-C14:0) (DAGK140)
   1,2-Diacyl-sn-glycerol (ditetradecanoyl, n-C14:0) + ATP => ADP + H+ + 1,2-ditetradecanoyl-sn-glycerol 3-phosphate  (cytosol)
   Genes: PcP3B5_RS22925 or WP_064582507.1

20. Acylphosphatase (C14:0) (APH140)
   H2O + Tetradecanoyl-phosphate (n-C14:0) => 2 H+ + Phosphate + Tetradecanoate (n-C14:0)  (cytosol)
   Genes: WP_064582429.1

21. 2-acyl-glycerophospho-ethanolamine acyltransferase (n-C14:0) (2AGPEAT140)
   2-Acyl-sn-glycero-3-phosphoethanolamine (n-C14:0) + ATP + Tetradecanoate (n-C14:0) => AMP + Phosphatidylethanolamine (ditetradecanoyl, n-C14:0) + Diphosphate  (cytosol)
   Genes: WP_064583326.1 or WP_064583922.1

22. Acyl-(acyl carrier protein):phosphate acyltransferase (C14:1) (ACPPAT141)
   H+ + Phosphate + Cis-tetradec-7-enoyl-[acyl-carrier protein] (n-C14:1) => Acyl carrier protein + Tetradecanoyl-phosphate (n-C14:1)  (cytosol)
   Genes: acpP and WP_082936712.1

23. Acyl-phosphate:glycerol-3-phosphate acyltransferase (C14:1) (APG3PAT141)
   Glycerol 3-phosphate + Tetradecanoyl-phosphate (n-C14:1) => 1-tetradec-7-enoyl-sn-glycerol 3-phosphate + H+ + Phosphate  (cytosol)
   Genes: WP_009615562.1

24. 1-tetradec-7-enoyl-sn-glycerol 3-phosphate O-acyltransferase (n-C14:1) (AGPAT141), EC 2.3.1.51
   1-tetradec-7-enoyl-sn-glycerol 3-phosphate + Cis-tetradec-7-enoyl-[acyl-carrier protein] (n-C14:1) => Acyl carrier protein + 1,2-ditetradec-7-enoyl-sn-glycerol 3-phosphate  (cytosol)
   Genes: WP_064583885.1

25. CDP-diacylglycerol synthetase (n-C14:1) (DASYN141), EC 2.7.7.41
   CTP + H+ + 1,2-ditetradec-7-enoyl-sn-glycerol 3-phosphate => CDP-1,2-ditetradec-7-enoylglycerol + Diphosphate  (cytosol)
   Genes: WP_064583547.1

26. Phosphatidylglycerol synthase (n-C14:1) (PGSA141)
   CDP-1,2-ditetradec-7-enoylglycerol + Glycerol 3-phosphate => CMP + H+ + Phosphatidylglycerophosphate (ditetradec-7-enoyl, n-C14:1)  (cytosol)

27. Phosphatidylglycerol phosphate phosphatase (n-C14:1) (PGPP141)
   H2O + Phosphatidylglycerophosphate (ditetradec-7-enoyl, n-C14:1) => Phosphatidylglycerol (ditetradec-7-enoyl, n-C14:1) + Phosphate  (cytosol)

28. Phosphatidate phosphatase (n-C14:1) (PAPA141)
   H2O + 1,2-ditetradec-7-enoyl-sn-glycerol 3-phosphate => 1,2-Diacyl-sn-glycerol (ditetradec-7-enoyl, n-C14:1) + Phosphate  (cytosol)

29. Diacylglycerol kinase (n-C14:1) (DAGK141)
   1,2-Diacyl-sn-glycerol (ditetradec-7-enoyl, n-C14:1) + ATP => ADP + H+ + 1,2-ditetradec-7-enoyl-sn-glycerol 3-phosphate  (cytosol)
   Genes: PcP3B5_RS22925 or WP_064582507.1

30. Acylphosphatase (C14:1) (APH141)
   H2O + Tetradecanoyl-phosphate (n-C14:1) => 2 H+ + Phosphate + Tetradecenoate (n-C14:1)  (cytosol)
   Genes: WP_064582429.1

31. 2-acyl-glycerophospho-ethanolamine acyltransferase (n-C14:1) (2AGPEAT141)
   2-Acyl-sn-glycero-3-phosphoethanolamine (n-C14:1) + ATP + Tetradecenoate (n-C14:1) => AMP + Phosphatidylethanolamine (ditetradec-7-enoyl, n-C14:1) + Diphosphate  (cytosol)
   Genes: WP_064583326.1 or WP_064583922.1

32. Acyl-(acyl carrier protein):phosphate acyltransferase (C16:0) (ACPPAT160)
   H+ + Palmitoyl-ACP (n-C16:0ACP) + Phosphate => Acyl carrier protein + Hexadecanoyl-phosphate (n-C16:0)  (cytosol)
   Genes: acpP and WP_082936712.1

33. Acyl-phosphate:glycerol-3-phosphate acyltransferase (C16:0) (APG3PAT160)
   Glycerol 3-phosphate + Hexadecanoyl-phosphate (n-C16:0) => 1-hexadecanoyl-sn-glycerol 3-phosphate + H+ + Phosphate  (cytosol)
   Genes: WP_009615562.1

34. 1-hexadecanoyl-sn-glycerol 3-phosphate O-acyltransferase (n-C16:0) (AGPAT160), EC 2.3.1.51
   1-hexadecanoyl-sn-glycerol 3-phosphate + Palmitoyl-ACP (n-C16:0ACP) => Acyl carrier protein + 1,2-dihexadecanoyl-sn-glycerol 3-phosphate  (cytosol)
   Genes: PcP3B5_RS00045 or WP_064583885.1 or WP_064584329.1 or WP_064584819.1

35. CDP-diacylglycerol synthetase (n-C16:0) (DASYN160), EC 2.7.7.41
   CTP + H+ + 1,2-dihexadecanoyl-sn-glycerol 3-phosphate => CDP-1,2-dihexadecanoylglycerol + Diphosphate  (cytosol)
   Genes: WP_064583547.1 or WP_064584075.1

36. CDPPT160
   CDP-1,2-dihexadecanoylglycerol + Myo-Inositol => CMP + H+ + Phosphatidyl 1D myo inositol  (cytosol)

37. Phosphatidylglycerol synthase (n-C16:0) (PGSA160), EC 2.7.8.5
   CDP-1,2-dihexadecanoylglycerol + Glycerol 3-phosphate => CMP + H+ + Phosphatidylglycerophosphate (dihexadecanoyl, n-C16:0)  (cytosol)
   Genes: pgsA

38. Phosphatidylglycerol phosphate phosphatase (n-C16:0) (PGPP160), EC 3.1.3.27
   H2O + Phosphatidylglycerophosphate (dihexadecanoyl, n-C16:0) => Phosphatidylglycerol (dihexadecanoyl, n-C16:0) + Phosphate  (cytosol)
   Genes: PcP3B5_RS04215

39. Phosphatidylserine syntase (n-C16:0) (PSSA160), EC 2.7.8.8
   CDP-1,2-dihexadecanoylglycerol + L-Serine => CMP + H+ + Phosphatidylserine (dihexadecanoyl, n-C16:0)  (cytosol)
   Genes: pssA

40. Phosphatidylserine decarboxylase (n-C16:0) (PSD160), EC 4.1.1.65
   H+ + Phosphatidylserine (dihexadecanoyl, n-C16:0) => CO2 + Phosphatidylethanolamine (dihexadecanoyl, n-C16:0)  (cytosol)
   Genes: WP_058488194.1

41. Phosphatidate phosphatase (n-C16:0) (PAPA160), EC 3.1.3.4
   H2O + 1,2-dihexadecanoyl-sn-glycerol 3-phosphate => 1,2-Diacyl-sn-glycerol (dihexadecanoyl, n-C16:0) + Phosphate  (cytosol)
   Genes: WP_064584241.1

42. Diacylglycerol kinase (n-C16:0) (DAGK160), EC 2.7.1.107
   1,2-Diacyl-sn-glycerol (dihexadecanoyl, n-C16:0) + ATP => ADP + H+ + 1,2-dihexadecanoyl-sn-glycerol 3-phosphate  (cytosol)
   Genes: PcP3B5_RS22925 or WP_064582507.1

43. Acylphosphatase (C16:0) (APH160)
   H2O + Hexadecanoyl-phosphate (n-C16:0) => 2 H+ + Hexadecanoate (n-C16:0) + Phosphate  (cytosol)
   Genes: WP_064582429.1

44. 2-acyl-glycerophospho-ethanolamine acyltransferase (n-C16:0) (2AGPEAT160), EC 2.3.1.40
   2-Acyl-sn-glycero-3-phosphoethanolamine (n-C16:0) + ATP + Hexadecanoate (n-C16:0) => AMP + Phosphatidylethanolamine (dihexadecanoyl, n-C16:0) + Diphosphate  (cytosol)
   Genes: WP_064583326.1 or WP_064583922.1

45. Acyl-(acyl carrier protein):phosphate acyltransferase (C16:1) (ACPPAT161)
   H+ + Cis-hexadec-9-enoyl-[acyl-carrier protein] (n-C16:1) + Phosphate => Acyl carrier protein + Hexadecanoyl-phosphate (n-C16:1)  (cytosol)
   Genes: acpP and WP_082936712.1

46. Acyl-phosphate:glycerol-3-phosphate acyltransferase (C16:1) (APG3PAT161)
   Glycerol 3-phosphate + Hexadecanoyl-phosphate (n-C16:1) => 1-hexadec-9-enoyl-sn-glycerol 3-phosphate + H+ + Phosphate  (cytosol)
   Genes: WP_009615562.1

47. 1-hexadec-7-enoyl-sn-glycerol 3-phosphate O-acyltransferase (n-C16:1) (AGPAT161), EC 2.3.1.51
   1-hexadec-9-enoyl-sn-glycerol 3-phosphate + Cis-hexadec-9-enoyl-[acyl-carrier protein] (n-C16:1) => Acyl carrier protein + 1,2-dihexadec-9-enoyl-sn-glycerol 3-phosphate  (cytosol)
   Genes: WP_064583885.1 or WP_064584329.1

48. CDP-diacylglycerol synthetase (n-C16:1) (DASYN161), EC 2.7.7.41
   CTP + H+ + 1,2-dihexadec-9-enoyl-sn-glycerol 3-phosphate => CDP-1,2-dihexadec-9-enoylglycerol + Diphosphate  (cytosol)
   Genes: WP_064583547.1 or WP_064584075.1

49. Phosphatidylglycerol synthase (n-C16:1) (PGSA161), EC 2.7.8.5
   CDP-1,2-dihexadec-9-enoylglycerol + Glycerol 3-phosphate => CMP + H+ + Phosphatidylglycerophosphate (dihexadec-9-enoyl, n-C16:1)  (cytosol)
   Genes: pgsA

50. Phosphatidylglycerol phosphate phosphatase (n-C16:1) (PGPP161), EC 3.1.3.27
   H2O + Phosphatidylglycerophosphate (dihexadec-9-enoyl, n-C16:1) => Phosphatidylglycerol (dihexadec-9-enoyl, n-C16:1) + Phosphate  (cytosol)
   Genes: PcP3B5_RS04215

51. Phosphatidylserine syntase (n-C16:1) (PSSA161), EC 2.7.8.8
   CDP-1,2-dihexadec-9-enoylglycerol + L-Serine => CMP + H+ + Phosphatidylserine (dihexadec-9-enoyl, n-C16:1)  (cytosol)
   Genes: pssA

52. Phosphatidylserine decarboxylase (n-C16:1) (PSD161), EC 4.1.1.65
   H+ + Phosphatidylserine (dihexadec-9-enoyl, n-C16:1) => CO2 + Phosphatidylethanolamine (dihexadec-9enoyl, n-C16:1)  (cytosol)
   Genes: WP_058488194.1

53. Acylphosphatase (C16:1) (APH161)
   H2O + Hexadecanoyl-phosphate (n-C16:1) => 2 H+ + Hexadecenoate (n-C16:1) + Phosphate  (cytosol)
   Genes: WP_064582429.1

54. Acyl-(acyl carrier protein):phosphate acyltransferase (C18:0) (ACPPAT180)
   H+ + Octadecanoyl-ACP (n-C18:0ACP) + Phosphate => Acyl carrier protein + Octadecanoyl-phosphate (n-C18:0)  (cytosol)
   Genes: acpP and WP_082936712.1

55. Acyl-phosphate:glycerol-3-phosphate acyltransferase (C18:0) (APG3PAT180)
   Glycerol 3-phosphate + Octadecanoyl-phosphate (n-C18:0) => 1-octadecanoyl-sn-glycerol 3-phosphate + H+ + Phosphate  (cytosol)
   Genes: WP_009615562.1

56. 1-octadecanoyl-sn-glycerol 3-phosphate O-acyltransferase (n-C18:0) (AGPAT180), EC 2.3.1.51
   1-octadecanoyl-sn-glycerol 3-phosphate + Octadecanoyl-ACP (n-C18:0ACP) => Acyl carrier protein + 1,2-dioctadecanoyl-sn-glycerol 3-phosphate  (cytosol)
   Genes: WP_064583885.1 or WP_064584329.1

57. CDP-diacylglycerol synthetase (n-C18:0) (DASYN180), EC 2.7.7.41
   CTP + H+ + 1,2-dioctadecanoyl-sn-glycerol 3-phosphate => CDP-1,2-dioctadecanoylglycerol + Diphosphate  (cytosol)
   Genes: WP_064583547.1 or WP_064584075.1

58. Phosphatidylglycerol synthase (n-C18:0) (PGSA180), EC 2.7.8.5
   CDP-1,2-dioctadecanoylglycerol + Glycerol 3-phosphate => CMP + H+ + Phosphatidylglycerophosphate (dioctadecanoyl, n-C18:0)  (cytosol)
   Genes: pgsA

59. Phosphatidylglycerol phosphate phosphatase (n-C18:0) (PGPP180), EC 3.1.3.27
   H2O + Phosphatidylglycerophosphate (dioctadecanoyl, n-C18:0) => Phosphatidylglycerol (dioctadecanoyl, n-C18:0) + Phosphate  (cytosol)
   Genes: PcP3B5_RS04215

60. Phosphatidylserine syntase (n-C18:0) (PSSA180), EC 2.7.8.8
   CDP-1,2-dioctadecanoylglycerol + L-Serine => CMP + H+ + Phosphatidylserine (dioctadecanoyl, n-C18:0)  (cytosol)
   Genes: pssA

61. Phosphatidylserine decarboxylase (n-C18:0) (PSD180), EC 4.1.1.65
   H+ + Phosphatidylserine (dioctadecanoyl, n-C18:0) => CO2 + Phosphatidylethanolamine (dioctadecanoyl, n-C18:0)  (cytosol)
   Genes: WP_058488194.1

62. Phosphatidate phosphatase (n-C18:0) (PAPA180)
   H2O + 1,2-dioctadecanoyl-sn-glycerol 3-phosphate => 1,2-Diacyl-sn-glycerol (dioctadecanoyl, n-C18:0) + Phosphate  (cytosol)

63. Diacylglycerol kinase (n-C18:0) (DAGK180)
   1,2-Diacyl-sn-glycerol (dioctadecanoyl, n-C18:0) + ATP => ADP + H+ + 1,2-dioctadecanoyl-sn-glycerol 3-phosphate  (cytosol)
   Genes: PcP3B5_RS22925 or WP_064582507.1

64. Acylphosphatase (C18:0) (APH180)
   H2O + Octadecanoyl-phosphate (n-C18:0) => 2 H+ + Octadecanoate (n-C18:0) + Phosphate  (cytosol)
   Genes: WP_064582429.1

65. 2-acyl-glycerophospho-ethanolamine acyltransferase (n-C18:0) (2AGPEAT180), EC 2.3.1.40
   2-Acyl-sn-glycero-3-phosphoethanolamine (n-C18:0) + ATP + Octadecanoate (n-C18:0) => AMP + Phosphatidylethanolamine (dioctadecanoyl, n-C18:0) + Diphosphate  (cytosol)
   Genes: WP_064583326.1 or WP_064583922.1

66. Acyl-(acyl carrier protein):phosphate acyltransferase (C18:1) (ACPPAT181)
   H+ + Cis-octadec-11-enoyl-[acyl-carrier protein] (n-C18:1) + Phosphate => Acyl carrier protein + Octadecanoyl-phosphate (n-C18:1)  (cytosol)
   Genes: acpP and WP_082936712.1

67. Acyl-phosphate:glycerol-3-phosphate acyltransferase (C18:1) (APG3PAT181)
   Glycerol 3-phosphate + Octadecanoyl-phosphate (n-C18:1) => 1-octadec-11-enoyl-sn-glycerol 3-phosphate + H+ + Phosphate  (cytosol)
   Genes: WP_009615562.1

68. 1-octadec-7-enoyl-sn-glycerol 3-phosphate O-acyltransferase (n-C18:1) (AGPAT181), EC 2.3.1.51
   1-octadec-11-enoyl-sn-glycerol 3-phosphate + Cis-octadec-11-enoyl-[acyl-carrier protein] (n-C18:1) => Acyl carrier protein + 1,2-dioctadec-11-enoyl-sn-glycerol 3-phosphate  (cytosol)
   Genes: WP_064583885.1 or WP_064584329.1

69. CDP-diacylglycerol synthetase (n-C18:1) (DASYN181), EC 2.7.7.41
   CTP + H+ + 1,2-dioctadec-11-enoyl-sn-glycerol 3-phosphate => CDP-1,2-dioctadec-11-enoylglycerol + Diphosphate  (cytosol)
   Genes: WP_064583547.1 or WP_064584075.1

70. Phosphatidylglycerol synthase (n-C18:1) (PGSA181), EC 2.7.8.5
   CDP-1,2-dioctadec-11-enoylglycerol + Glycerol 3-phosphate => CMP + H+ + Phosphatidylglycerophosphate (dioctadec-11-enoyl, n-C18:1)  (cytosol)
   Genes: pgsA

71. Phosphatidylglycerol phosphate phosphatase (n-C18:1) (PGPP181), EC 3.1.3.27
   H2O + Phosphatidylglycerophosphate (dioctadec-11-enoyl, n-C18:1) => Phosphatidylglycerol (dioctadec-11-enoyl, n-C18:1) + Phosphate  (cytosol)
   Genes: PcP3B5_RS04215

72. Phosphatidylserine syntase (n-C18:1) (PSSA181), EC 2.7.8.8
   CDP-1,2-dioctadec-11-enoylglycerol + L-Serine => CMP + H+ + Phosphatidylserine (dioctadec-11-enoyl, n-C18:1)  (cytosol)
   Genes: pssA

73. Phosphatidylserine decarboxylase (n-C18:1) (PSD181), EC 4.1.1.65
   H+ + Phosphatidylserine (dioctadec-11-enoyl, n-C18:1) => CO2 + Phosphatidylethanolamine (dioctadec-11-enoyl, n-C18:1)  (cytosol)
   Genes: WP_058488194.1

74. Acylphosphatase (C18:1) (APH181)
   H2O + Octadecanoyl-phosphate (n-C18:1) => 2 H+ + Octadecenoate (n-C18:1) + Phosphate  (cytosol)
   Genes: WP_064582429.1

75. Diacylglycerol kinase (n-C16:1) (DAGK161)
   1,2-Diacyl-sn-glycerol (dihexadec-9-enoyl, n-C16:1) + ATP => ADP + H+ + 1,2-dihexadec-9-enoyl-sn-glycerol 3-phosphate  (cytosol)
   Genes: PcP3B5_RS22925 or WP_064582507.1

76. Diacylglycerol kinase (n-C18:1) (DAGK181)
   1,2-Diacyl-sn-glycerol (dioctadec-11-enoyl, n-C18:1) + ATP => ADP + H+ + 1,2-dioctadec-11-enoyl-sn-glycerol 3-phosphate  (cytosol)
   Genes: PcP3B5_RS22925 or WP_064582507.1

77. Glycerophosphodiester phosphodiesterase (Glycerophosphoglycerol) (GPDDA4), EC 3.1.4.46
   Glycerophosphoglycerol + H2O => Glycerol + Glycerol 3-phosphate + H+  (cytosol)
   Genes: PcP3B5_RS09530

78. Glycerol-3-phosphate acyltransferase (C12:0) (G3PAT120), EC 2.3.1.15
   Dodecanoyl-ACP (n-C12:0ACP) + Glycerol 3-phosphate => 1-dodecanoyl-sn-glycerol 3-phosphate + Acyl carrier protein  (cytosol)
   Genes: WP_064584091.1

79. Glycerol-3-phosphate acyltransferase (C16:0) (G3PAT160), EC 2.3.1.15
   Glycerol 3-phosphate + Palmitoyl-ACP (n-C16:0ACP) => 1-hexadecanoyl-sn-glycerol 3-phosphate + Acyl carrier protein  (cytosol)
   Genes: WP_064584091.1

80. Glycerol-3-phosphate acyltransferase (C16:1) (G3PAT161), EC 2.3.1.15
   Glycerol 3-phosphate + Cis-hexadec-9-enoyl-[acyl-carrier protein] (n-C16:1) => 1-hexadec-9-enoyl-sn-glycerol 3-phosphate + Acyl carrier protein  (cytosol)
   Genes: WP_064584091.1

81. Glycerol-3-phosphate acyltransferase (C18:0) (G3PAT180), EC 2.3.1.15
   Glycerol 3-phosphate + Octadecanoyl-ACP (n-C18:0ACP) => 1-octadecanoyl-sn-glycerol 3-phosphate + Acyl carrier protein  (cytosol)
   Genes: WP_064584091.1

82. Glycerol-3-phosphate acyltransferase (C18:1) (G3PAT181), EC 2.3.1.15
   Glycerol 3-phosphate + Cis-octadec-11-enoyl-[acyl-carrier protein] (n-C18:1) => 1-octadec-11-enoyl-sn-glycerol 3-phosphate + Acyl carrier protein  (cytosol)
   Genes: WP_064584091.1

83. Glycerol-3-phosphate dehydrogenase (NAD) (G3PD1), EC 1.1.1.94
   Glycerol 3-phosphate + NAD+ <=> Dihydroxyacetone phosphate + H+ + NADH  (cytosol)
   Genes: WP_064582505.1 or WP_064584765.1

84. Glycerol 3 phosphate dehydrogenase  menaquinone 7 (G3PD4)
   Glycerol 3-phosphate + Menaquinone 7 => Dihydroxyacetone phosphate + Menaquinol 7  (cytosol)
   Genes: WP_064582505.1

85. Lysophospholipase L2 (2-acylglycerophosphoethanolamine, n-C16:0) (LPLIPAL2E160), EC 3.1.1.5
   2-Acyl-sn-glycero-3-phosphoethanolamine (n-C16:0) + H2O => Sn-Glycero-3-phosphoethanolamine + H+ + Hexadecanoate (n-C16:0)  (cytosol)
   Genes: WP_064582245.1

86. Glycerophosphodiester phosphodiesterase (Glycerophosphoethanolamine) (GPDDA2), EC 3.1.4.46
   Sn-Glycero-3-phosphoethanolamine + H2O => Ethanolamine + Glycerol 3-phosphate + H+  (cytosol)
   Genes: PcP3B5_RS09530

87. Lysophospholipase L2 (2-acylglycerophosphoethanolamine, n-C18:0) (LPLIPAL2E180), EC 3.1.1.5
   2-Acyl-sn-glycero-3-phosphoethanolamine (n-C18:0) + H2O => Sn-Glycero-3-phosphoethanolamine + H+ + Octadecanoate (n-C18:0)  (cytosol)
   Genes: WP_064582245.1

88. Phosphatidylglycerol phosphate phosphatase (periplasm, n-C14:0) (PGPP120pp), EC 3.1.3.27
   H2O + Phosphatidylglycerophosphate (didodecanoyl, n-C12:0) => Phosphatidylglycerol (didodecanoyl, n-C12:0) + Phosphate  (periplasm)
   Genes: PcP3B5_RS04215

89. Cardiolipin synthase (periplasmic, n-C12:0) (CLPNS120pp)
   2 Phosphatidylglycerol (didodecanoyl, n-C12:0) <=> Cardiolipin (tetradodecanoyl, n-C12:0) + Glycerol  (periplasm)
   Genes: WP_009614345.1 or WP_058489373.1 or WP_064584873.1 or PcP3B5_RS25825

90. Cardiolipin hydrolase (periplasm, n-C12:0) (CLPNH120pp)
   Cardiolipin (tetradodecanoyl, n-C12:0) + H2O => H+ + 1,2-didodecanoyl-sn-glycerol 3-phosphate + Phosphatidylglycerol (didodecanoyl, n-C12:0)  (periplasm)

91. Phospholipase A2 (phosphatidate, n-C12:0) (periplasm) (PLIPA2A120pp), EC 3.1.1.4
   H2O + 1,2-didodecanoyl-sn-glycerol 3-phosphate => 1-dodecanoyl-sn-glycerol 3-phosphate + Dodecanoate (n-C12:0) + H+  (periplasm)

92. Lysophospholipase L1 (2-acylglycerophosphotidate, n-C12:0) (periplasm) (LPLIPAL1A120pp), EC 3.1.1.5
   1-dodecanoyl-sn-glycerol 3-phosphate + H2O => Dodecanoate (n-C12:0) + Glycerol 3-phosphate + H+  (periplasm)
   Genes: WP_058488971.1

93. Cardiolipin synthase (periplasmic, n-C14:0) (CLPNS140pp)
   2 Phosphatidylglycerol (ditetradecanoyl, n-C14:0) <=> Cardiolipin (tetratetradecanoyl, n-C14:0) + Glycerol  (periplasm)
   Genes: WP_058489373.1 or WP_064584873.1 or PcP3B5_RS25825

94. Cardiolipin hydrolase (periplasm, n-C14:0) (CLPNH140pp)
   Cardiolipin (tetratetradecanoyl, n-C14:0) + H2O => H+ + 1,2-ditetradecanoyl-sn-glycerol 3-phosphate + Phosphatidylglycerol (ditetradecanoyl, n-C14:0)  (periplasm)

95. Phospholipase A2 (phosphatidate, n-C14:0) (periplasm) (PLIPA2A140pp), EC 3.1.1.4
   H2O + 1,2-ditetradecanoyl-sn-glycerol 3-phosphate => 1-tetradecanoyl-sn-glycerol 3-phosphate + H+ + Tetradecanoate (n-C14:0)  (periplasm)

96. Lysophospholipase L1 (2-acylglycerophosphotidate, n-C14:0) (periplasm) (LPLIPAL1A140pp), EC 3.1.1.5
   1-tetradecanoyl-sn-glycerol 3-phosphate + H2O => Glycerol 3-phosphate + H+ + Tetradecanoate (n-C14:0)  (periplasm)
   Genes: WP_058488971.1

97. Cardiolipin synthase (periplasmic, n-C14:1) (CLPNS141pp)
   2 Phosphatidylglycerol (ditetradec-7-enoyl, n-C14:1) <=> Cardiolipin (tetratetradec-7-enoyl, n-C14:1) + Glycerol  (periplasm)
   Genes: WP_058489373.1 or WP_064584873.1 or PcP3B5_RS25825

98. Cardiolipin hydrolase (periplasm, n-C14:1) (CLPNH141pp)
   Cardiolipin (tetratetradec-7-enoyl, n-C14:1) + H2O => H+ + 1,2-ditetradec-7-enoyl-sn-glycerol 3-phosphate + Phosphatidylglycerol (ditetradec-7-enoyl, n-C14:1)  (periplasm)

99. Phospholipase A2 (phosphatidate, n-C14:1) (periplasm) (PLIPA2A141pp), EC 3.1.1.4
   H2O + 1,2-ditetradec-7-enoyl-sn-glycerol 3-phosphate => 1-tetradec-7-enoyl-sn-glycerol 3-phosphate + H+ + Tetradecenoate (n-C14:1)  (periplasm)

100. Lysophospholipase L1 (2-acylglycerophosphotidate, n-C14:1) (periplasm) (LPLIPAL1A141pp), EC 3.1.1.5
   1-tetradec-7-enoyl-sn-glycerol 3-phosphate + H2O => Glycerol 3-phosphate + H+ + Tetradecenoate (n-C14:1)  (periplasm)
   Genes: WP_058488971.1

101. Cardiolipin synthase (periplasmic, n-C16:0) (CLPNS160pp)
   2 Phosphatidylglycerol (dihexadecanoyl, n-C16:0) <=> Cardiolipin (tetrahexadecanoyl, n-C16:0) + Glycerol  (periplasm)
   Genes: WP_009614345.1 or WP_058489373.1 or WP_064584873.1 or PcP3B5_RS25825

102. Cardiolipin hydrolase (periplasm, n-C16:0) (CLPNH160pp)
   Cardiolipin (tetrahexadecanoyl, n-C16:0) + H2O => H+ + 1,2-dihexadecanoyl-sn-glycerol 3-phosphate + Phosphatidylglycerol (dihexadecanoyl, n-C16:0)  (periplasm)

103. Phospholipase A2 (phosphatidate, n-C16:0) (periplasm) (PLIPA2A160pp), EC 3.1.1.4
   H2O + 1,2-dihexadecanoyl-sn-glycerol 3-phosphate => 1-hexadecanoyl-sn-glycerol 3-phosphate + H+ + Hexadecanoate (n-C16:0)  (periplasm)

104. Lysophospholipase L1 (2-acylglycerophosphotidate, n-C16:0) (periplasm) (LPLIPAL1A160pp), EC 3.1.1.5
   1-hexadecanoyl-sn-glycerol 3-phosphate + H2O => Glycerol 3-phosphate + H+ + Hexadecanoate (n-C16:0)  (periplasm)
   Genes: WP_058488971.1

105. Cardiolipin synthase (periplasmic, n-C16:1) (CLPNS161pp)
   2 Phosphatidylglycerol (dihexadec-9-enoyl, n-C16:1) <=> Cardiolipin (tetrahexadec-9-enoyl, n-C16:1) + Glycerol  (periplasm)
   Genes: WP_009614345.1 or WP_058489373.1 or WP_064584873.1 or PcP3B5_RS25825

106. Cardiolipin hydrolase (periplasm, n-C16:1) (CLPNH161pp)
   Cardiolipin (tetrahexadec-9-enoyl, n-C16:1) + H2O => H+ + 1,2-dihexadec-9-enoyl-sn-glycerol 3-phosphate + Phosphatidylglycerol (dihexadec-9-enoyl, n-C16:1)  (periplasm)

107. Phospholipase A2 (phosphatidate, n-C16:1) (periplasm) (PLIPA2A161pp)
   H2O + 1,2-dihexadec-9-enoyl-sn-glycerol 3-phosphate => 1-hexadec-9-enoyl-sn-glycerol 3-phosphate + H+ + Hexadecenoate (n-C16:1)  (periplasm)

108. Lysophospholipase L1 (2-acylglycerophosphotidate, n-C16:1) (periplasm) (LPLIPAL1A161pp)
   1-hexadec-9-enoyl-sn-glycerol 3-phosphate + H2O => Glycerol 3-phosphate + H+ + Hexadecenoate (n-C16:1)  (periplasm)
   Genes: WP_058488971.1

109. Cardiolipin synthase (periplasmic, n-C18:0) (CLPNS180pp)
   2 Phosphatidylglycerol (dioctadecanoyl, n-C18:0) <=> Cardiolipin (tetraoctadecanoyl, n-C18:0) + Glycerol  (periplasm)
   Genes: WP_009614345.1 or WP_058489373.1 or WP_064584873.1 or PcP3B5_RS25825

110. Cardiolipin hydrolase (periplasm, n-C18:0) (CLPNH180pp)
   Cardiolipin (tetraoctadecanoyl, n-C18:0) + H2O => H+ + 1,2-dioctadecanoyl-sn-glycerol 3-phosphate + Phosphatidylglycerol (dioctadecanoyl, n-C18:0)  (periplasm)

111. Phospholipase A2 (phosphatidate, n-C18:0) (periplasm) (PLIPA2A180pp), EC 3.1.1.4
   H2O + 1,2-dioctadecanoyl-sn-glycerol 3-phosphate => 1-octadecanoyl-sn-glycerol 3-phosphate + H+ + Octadecanoate (n-C18:0)  (periplasm)

112. Lysophospholipase L1 (2-acylglycerophosphotidate, n-C18:0) (periplasm) (LPLIPAL1A180pp), EC 3.1.1.5
   1-octadecanoyl-sn-glycerol 3-phosphate + H2O => Glycerol 3-phosphate + H+ + Octadecanoate (n-C18:0)  (periplasm)
   Genes: WP_058488971.1

113. Cardiolipin synthase (periplasmic, n-C18:1) (CLPNS181pp)
   2 Phosphatidylglycerol (dioctadec-11-enoyl, n-C18:1) <=> Cardiolipin (tetraoctadec-11-enoyl, n-C18:1) + Glycerol  (periplasm)
   Genes: WP_009614345.1 or WP_058489373.1 or WP_064584873.1 or PcP3B5_RS25825

114. Cardiolipin hydrolase (periplasm, n-C18:1) (CLPNH181pp)
   Cardiolipin (tetraoctadec-11-enoyl, n-C18:1) + H2O => H+ + 1,2-dioctadec-11-enoyl-sn-glycerol 3-phosphate + Phosphatidylglycerol (dioctadec-11-enoyl, n-C18:1)  (periplasm)

115. Phospholipase A2 (phosphatidate, n-C18:1) (periplasm) (PLIPA2A181pp)
   H2O + 1,2-dioctadec-11-enoyl-sn-glycerol 3-phosphate => 1-octadec-11-enoyl-sn-glycerol 3-phosphate + H+ + Octadecenoate (n-C18:1)  (periplasm)

116. Lysophospholipase L1 (2-acylglycerophosphotidate, n-C18:1) (periplasm) (LPLIPAL1A181pp)
   1-octadec-11-enoyl-sn-glycerol 3-phosphate + H2O => Glycerol 3-phosphate + H+ + Octadecenoate (n-C18:1)  (periplasm)
   Genes: WP_058488971.1

117. Phospholipase A2 (phosphatidylglycerol, n-C18:1) (periplasm) (PLIPA2G181pp)
   H2O + Phosphatidylglycerol (dioctadec-11-enoyl, n-C18:1) => 1-Acyl-sn-glycero-3-phosphoglycerol (n-C18:1) + H+ + Octadecenoate (n-C18:1)  (periplasm)

118. Lysophospholipase L1 (2-acylglycerophosphoglycerol, n-C18:1) (periplasm) (LPLIPAL1G181pp)
   1-Acyl-sn-glycero-3-phosphoglycerol (n-C18:1) + H2O => Glycerophosphoglycerol + H+ + Octadecenoate (n-C18:1)  (periplasm)
   Genes: WP_058488971.1

119. Phosphatidylglycerol phosphate phosphatase (periplasm, n-C16:0) (PGPP160pp), EC 3.1.3.27
   H2O + Phosphatidylglycerophosphate (dihexadecanoyl, n-C16:0) => Phosphatidylglycerol (dihexadecanoyl, n-C16:0) + Phosphate  (periplasm)
   Genes: PcP3B5_RS04215

120. Phosphatidylglycerol phosphate phosphatase (periplasm, n-C16:1) (PGPP161pp), EC 3.1.3.27
   H2O + Phosphatidylglycerophosphate (dihexadec-9-enoyl, n-C16:1) => Phosphatidylglycerol (dihexadec-9-enoyl, n-C16:1) + Phosphate  (periplasm)
   Genes: PcP3B5_RS04215

121. Phosphatidylglycerol phosphate phosphatase (periplasm, n-C18:0) (PGPP180pp), EC 3.1.3.27
   H2O + Phosphatidylglycerophosphate (dioctadecanoyl, n-C18:0) => Phosphatidylglycerol (dioctadecanoyl, n-C18:0) + Phosphate  (periplasm)
   Genes: PcP3B5_RS04215

122. Phosphatidylglycerol phosphate phosphatase (periplasm, n-C18:1) (PGPP181pp), EC 3.1.3.27
   H2O + Phosphatidylglycerophosphate (dioctadec-11-enoyl, n-C18:1) => Phosphatidylglycerol (dioctadec-11-enoyl, n-C18:1) + Phosphate  (periplasm)
   Genes: PcP3B5_RS04215

123. Phospholipase A1 (phosphatidylethanolamine, n-C14:0) (periplasm) (PLIPA1E140pp)
   H2O + Phosphatidylethanolamine (ditetradecanoyl, n-C14:0) => 2-Acyl-sn-glycero-3-phosphoethanolamine (n-C14:0) + H+ + Tetradecanoate (n-C14:0)  (periplasm)

124. Phospholipase A1 (phosphatidylethanolamine, n-C14:1) (periplasm) (PLIPA1E141pp)
   H2O + Phosphatidylethanolamine (ditetradec-7-enoyl, n-C14:1) => 2-Acyl-sn-glycero-3-phosphoethanolamine (n-C14:1) + H+ + Tetradecenoate (n-C14:1)  (periplasm)

125. Phospholipase A1 (phosphatidylethanolamine, n-C16:0) (periplasm) (PLIPA1E160pp), EC 3.1.1.32
   H2O + Phosphatidylethanolamine (dihexadecanoyl, n-C16:0) => 2-Acyl-sn-glycero-3-phosphoethanolamine (n-C16:0) + H+ + Hexadecanoate (n-C16:0)  (periplasm)

126. Phospholipase A1 (phosphatidylethanolamine, n-C18:0) (periplasm) (PLIPA1E180pp), EC 3.1.1.32
   H2O + Phosphatidylethanolamine (dioctadecanoyl, n-C18:0) => 2-Acyl-sn-glycero-3-phosphoethanolamine (n-C18:0) + H+ + Octadecanoate (n-C18:0)  (periplasm)

127. Phospholipase A2 (phosphatidylethanolamine, n-C12:0) (periplasm) (PLIPA2E120pp)
   H2O + Phosphatidylethanolamine (didodecanoyl, n-C12:0) => 1-Acyl-sn-glycero-3-phosphoethanolamine (n-C12:0) + Dodecanoate (n-C12:0) + H+  (periplasm)

128. Lysophospholipase L1 (2-acylglycerophosphoethanolamine, n-C12:0) (periplasm) (LPLIPAL1E120pp)
   1-Acyl-sn-glycero-3-phosphoethanolamine (n-C12:0) + H2O => Dodecanoate (n-C12:0) + Sn-Glycero-3-phosphoethanolamine + H+  (periplasm)
   Genes: WP_058488971.1